# Vesicle trafficking > exocytic trafficking > Exocyst complex > component EXO70

Organism: Actinidia chinensis
Source: MapMan bin assignment (PLAZA 5.0)

Genes assigned to this bin (23):
- Actinidia03574
- Actinidia03833
- Actinidia05877
- Actinidia06179
- Actinidia08044
- Actinidia10202
- Actinidia16953
- Actinidia17583
- Actinidia19568
- Actinidia19744
- Actinidia19746
- Actinidia21801
- Actinidia22698
- Actinidia27056
- Actinidia30613
- Actinidia31135
- Actinidia32201
- Actinidia32607
- Actinidia33100
- Actinidia34730
- Actinidia35038
- Actinidia36227
- Actinidia37254

Identifier: 22.5.1.1
Parent bin: Vesicle trafficking > exocytic trafficking > Exocyst complex
